Ascorbate and aldarate metabolism - Ectobacillus sp. JY-23
KEGG pathway ecto00053
Organism: Ectobacillus sp. JY-23 (Prokaryotes > Bacteria > Bacilli > Ectobacillus)
Genes are placed on KEGG's reference pathway by orthology. The organism may not use every step.
Class: Metabolism > Carbohydrate metabolism

UDP-GlcA/GalA biosynthesis, UDP-Glc => UDP-GlcA => UDP-GalA (module M00999, complete in this genome):
1. UDP-glucose => UDP-glucuronate. UDP-glucose + H2O + 2 NAD+ <=> UDP-glucuronate + 2 NADH + 2 H+ (R00286, EC 1.1.1.22). Catalysed by UDPglucose 6-dehydrogenase: MUG87_10980.
2. UDP-glucuronate <=> UDP-D-galacturonate (R01385, EC 5.1.3.6). Catalysed by UDP-glucuronate 4-epimerase: MUG87_09180.

Further reactions:
  D-Glucuronolactone <=> D-Glucarate. D-Glucuronolactone + NAD+ + 2 H2O <=> D-Glucarate + NADH + H+ (R02957, EC 1.2.1.3). Catalysed by aldehyde dehydrogenase (NAD+): MUG87_00120, MUG87_03420.
  2,5-Dioxopentanoate <=> 2-Oxoglutarate. 2,5-Dioxopentanoate + NADP+ + H2O <=> 2-Oxoglutarate + NADPH + H+ (R00264, EC 1.2.1.3). Catalysed by aldehyde dehydrogenase (NAD+): MUG87_00120, MUG87_03420.

Modules complete in this genome:
  UDP-GlcA/GalA biosynthesis, UDP-Glc => UDP-GlcA => UDP-GalA (M00999)
